Selenocysteinyl-tRNA(Sec) biosynthesis in Rickettsia amblyommatis str. Ac/Pa

Class: Aminoacyl-tRNA biosynthesis. Proteins placed by automatic annotation (unreviewed entries).

Sub-pathway: L-seryl-tRNA(Sec) from L-serine and tRNA(Sec)
Step 1 of 1: serine--tRNA ligase (EC 6.1.1.11). Genes: serS (APHACPA_0148, A0A0F3N0G7)
  tRNA(Ser) + L-serine + ATP = L-seryl-tRNA(Ser) + AMP + diphosphate + H(+) [RHEA:12292]
  tRNA(Sec) + L-serine + ATP = L-seryl-tRNA(Sec) + AMP + diphosphate + H(+) [RHEA:42580]
